# Arginine biosynthesis - Plasmodium vivax
KEGG pathway pvx00220
Organism: Plasmodium vivax (Eukaryotes > Protists > Alveolates > Apicomplexans)
The steps and any description are KEGG's general ones. This genome's genes are matched to them by orthology.
Class: Metabolism > Amino acid metabolism

Reactions:
  Ammonia => L-Glutamine. ATP + L-Glutamate + Ammonia <=> ADP + Orthophosphate + L-Glutamine (R00253, EC 6.3.1.2). Catalysed by glutamine synthetase: PVX_099540.
  L-Arginine => L-Ornithine + Urea. L-Arginine + H2O <=> L-Ornithine + Urea (R00551, EC 3.5.3.1). Catalysed by arginase: PVX_098770.
  L-Glutamate <=> Ammonia. L-Glutamate + NAD+ + H2O <=> 2-Oxoglutarate + Ammonia + NADH + H+ (R00243, EC 1.4.1.2). Catalysed by glutamate dehydrogenase: PVX_093640.
  L-Glutamate <=> Ammonia. L-Glutamate + NADP+ + H2O <=> 2-Oxoglutarate + Ammonia + NADPH + H+ (R00248, EC 1.4.1.4). Catalysed by glutamate dehydrogenase (NADP+): PVX_085005, PVX_085625.
  2-Oxoglutarate => L-Glutamate. L-Aspartate + 2-Oxoglutarate <=> Oxaloacetate + L-Glutamate (R00355, EC 2.6.1.1). Catalysed by aspartate aminotransferase, mitochondrial: PVX_003655.
